MapMan bin: RNA processing > pre-mRNA splicing > spliceosome-associated non-snRNP factor activities
Species: Dioscorea dumetorum
Database: MapMan bin assignment (PLAZA 5.0)
Identifier: 16.2.6
Parent bin: RNA processing > pre-mRNA splicing
Child terms with annotated genes: RNA processing > pre-mRNA splicing > spliceosome-associated non-snRNP factor activities > splicing factor (SR30/34) (4); RNA processing > pre-mRNA splicing > spliceosome-associated non-snRNP factor activities > SMU splicing factor complex (4); RNA processing > pre-mRNA splicing > spliceosome-associated non-snRNP factor activities > splicing factor (SCL28/30/33) (2); RNA processing > pre-mRNA splicing > spliceosome-associated non-snRNP factor activities > splicing factor (RS31/40/41) (4); RNA processing > pre-mRNA splicing > spliceosome-associated non-snRNP factor activities > splicing factor (RSZ21/22) (3); RNA processing > pre-mRNA splicing > spliceosome-associated non-snRNP factor activities > splicing factor (RSZ32/33) (1); RNA processing > pre-mRNA splicing > spliceosome-associated non-snRNP factor activities > splicing factor (NSR) (2); RNA processing > pre-mRNA splicing > spliceosome-associated non-snRNP factor activities > splicing factor (PTB) (6); RNA processing > pre-mRNA splicing > spliceosome-associated non-snRNP factor activities > splicing regulatory kinase (PRP4K) (3); RNA processing > pre-mRNA splicing > spliceosome-associated non-snRNP factor activities > splicing factor (SLU7) (2)

RNA processing > pre-mRNA splicing > spliceosome-associated non-snRNP factor activities > splicing factor (SR30/34) (4):
- DDU002G0553
- DDU524G0402
- DDU819G0020
- DDU847G0002

RNA processing > pre-mRNA splicing > spliceosome-associated non-snRNP factor activities > SMU splicing factor complex (4):
- DDU272G0346
- DDU272G0448
- DDU337G0011
- DDU341G0013

RNA processing > pre-mRNA splicing > spliceosome-associated non-snRNP factor activities > splicing factor (SCL28/30/33) (2):
DDU272G0491, DDU693G0398

RNA processing > pre-mRNA splicing > spliceosome-associated non-snRNP factor activities > splicing factor (RS31/40/41) (4):
DDU736G0012, DDU637G0003, DDU640G0014, DDU002G0202

RNA processing > pre-mRNA splicing > spliceosome-associated non-snRNP factor activities > splicing factor (RSZ21/22) (3):
DDU049G0087, DDU170G0030, DDU430G0037

RNA processing > pre-mRNA splicing > spliceosome-associated non-snRNP factor activities > splicing factor (RSZ32/33) (1):
DDU743G0057

RNA processing > pre-mRNA splicing > spliceosome-associated non-snRNP factor activities > splicing factor (NSR) (2):
- DDU102G0170
- DDU613G0052

RNA processing > pre-mRNA splicing > spliceosome-associated non-snRNP factor activities > splicing factor (PTB) (6):
DDU051G0024, DDU049G0225, DDU149G0003, DDU049G0310, DDU344G0009, DDU550G0652

RNA processing > pre-mRNA splicing > spliceosome-associated non-snRNP factor activities > splicing regulatory kinase (PRP4K) (3):
- DDU274G0197
- DDU191G0003
- DDU193G0006

RNA processing > pre-mRNA splicing > spliceosome-associated non-snRNP factor activities > splicing factor (SLU7) (2):
DDU473G0194, DDU473G0232
